One subsystem of Path2Models BMID000000141783, a genome-scale metabolic model of Vibrio sp. (strain Ex25): 3 reactions and 3 genes.
The model assigns no subsystems; reactions are grouped by the KEGG pathway of their KEGG reaction, so a group may be only a fragment of its pathway. Arrows are two-way because the pipeline did not curate directions.

- chorismate(2-) ⇌ isochorismate(2-) in the intracellular. chorismate hydroxymutase (EC 5.4.4.2, 5.4.99.6), encoded by VEA_RS12420 [VEA_004033] or MetaCyc_GJJG_2535_MONOMER.
- H2O + isochorismate(2-) ⇌ 2,3-dihydroxy-2,3-dihydrobenzoate + pyruvate in the intracellular. Isochorismate pyruvate-hydrolase (EC 3.3.2.1), encoded by MetaCyc_GJJG_1550_MONOMER.
- H(+) + NADH(2-) + 2,3-dihydroxybenzoate ⇌ 2,3-dihydroxy-2,3-dihydrobenzoate + NAD(+) in the intracellular. 2,3-dihydro-2,3-dihydroxybenzoate:NAD+ oxidoreductase (EC 1.3.1.28), no gene assigned.

Genes: VEA_RS12420, MetaCyc_GJJG_2535_MONOMER, MetaCyc_GJJG_1550_MONOMER

Subsystem: Biosynthesis of siderophore group nonribosomal peptides